One subsystem of AGORA2 Lactobacillus gasseri ERR1203930, a genome-scale metabolic model of Lactobacillus gasseri ERR1203930, version 2.01: 8 reactions and 3 genes.
Reactions are grouped by the subsystem they have in other AGORA2 strains.

1. Beta-2-1 fructan degradation, extracellular, EC 3.2.1.65
   2 H2O + Kestose (2 fru, 1 glc inulin-type fructo-oligosaccharide) → 2 D-Fructose + D-glucose  (extracellular)

2. Beta-2-1 fructan degradation, extracellular, EC 3.2.1.65
   4 H2O + Kestopentaose (4 fru, 1 glc inulin-type fructo-oligosaccharide) → 4 D-Fructose + D-glucose  (extracellular)

3. Beta-2-1 fructan degradation, extracellular, EC 3.2.1.65
   3 H2O + Kestotetraose (3 fru, 1 glc inulin-type fructo-oligosaccharide) → 3 D-Fructose + D-glucose  (extracellular)

4. a-galactosidase (stachyose), EC 3.2.1.22
   H2O + Stachyose ⇌ D-Galactose + Raffinose  (cytoplasm)
   Genes: ERR1203930.contigs.RAST.CDS.1309
   MetaNetX MNXR35877

5. Raffinose galactohydrolase, EC 3.2.1.22
   H2O + Raffinose → D-Galactose + Sucrose  (cytoplasm)
   Genes: ERR1203930.contigs.RAST.CDS.1309
   MetaNetX MNXR32322

6. sucrose hydrolyzing enzyme, EC 3.2.1.26
   H2O + Sucrose → D-Fructose + D-glucose  (cytoplasm)
   Genes: ERR1203930.contigs.RAST.CDS.1271
   MetaNetX MNXR93687

7. raffinose hydrolyzing enzyme, EC 3.2.1.26
   H2O + Raffinose → D-Fructose + Melibiose  (cytoplasm)
   Genes: ERR1203930.contigs.RAST.CDS.731
   MetaNetX MNXR84097

8. a-galactosidase (melibiose), EC 3.2.1.22
   H2O + Melibiose → D-Galactose + D-glucose  (cytoplasm)
   Genes: ERR1203930.contigs.RAST.CDS.1309
   MetaNetX MNXR93706

Genes: ERR1203930.contigs.RAST.CDS.1309, ERR1203930.contigs.RAST.CDS.731, ERR1203930.contigs.RAST.CDS.1271

Subsystem: Plant polysaccharide degradation